UDP-N-acetyl-alpha-D-glucosamine biosynthesis in Psittacicella melopsittaci

Class: Nucleotide-sugar biosynthesis. Proteins placed by automatic annotation (unreviewed entries).

Sub-pathway: UDP-N-acetyl-alpha-D-glucosamine from N-acetyl-alpha-D-glucosamine 1-phosphate
Step 1 of 1: UDP-N-acetylglucosamine diphosphorylase (EC 2.7.7.23); glucosamine-1-phosphate N-acetyltransferase (EC 2.3.1.157). Genes: glmU (CJP74_04355, A0A3A1Y5H0)
  N-acetyl-alpha-D-glucosamine 1-phosphate + UTP + H(+) = UDP-N-acetyl-alpha-D-glucosamine + diphosphate [RHEA:13509]
  alpha-D-glucosamine 1-phosphate + acetyl-CoA = N-acetyl-alpha-D-glucosamine 1-phosphate + CoA + H(+) [RHEA:13725]
